L-threonine biosynthesis in Candidatus Methanohalarchaeum thermophilum

Class: Amino-acid biosynthesis. Proteins placed by automatic annotation (unreviewed entries).

Sub-pathway: L-threonine from L-aspartate
Step 1 of 5: aspartate kinase (EC 2.7.2.4). Genes: BTN85_0458 (A0A1Q6DUC8)
  L-aspartate + ATP = 4-phospho-L-aspartate + ADP [RHEA:23776]
Step 4 of 5: homoserine kinase (EC 2.7.1.39). Genes: thrB (BTN85_2173, A0A1Q6DT72)
  L-homoserine + ATP = O-phospho-L-homoserine + ADP + H(+) [RHEA:13985]
Step 5 of 5: threonine synthase (EC 4.2.3.1). Genes: BTN85_0872 (A0A1Q6DVI3)
  O-phospho-L-homoserine + H2O = L-threonine + phosphate [RHEA:10840]

Not placed at a step:
Other members. Genes: BTN85_0446 (A0A1Q6DUF1)
